A KEGG organism pathway
Organism: Frateuria edaphi (Prokaryotes > Bacteria > other Gammaproteobacteria > Frateuria)
Derived from the reference map by orthology, which does not show that the pathway is active here.

## Genes
  LQ772_08795: DHHA1 domain-containing protein [K07462; EC 3.1.-.-]
  ssb (LQ772_02215): single-stranded DNA-binding protein [K03111]
  recF (LQ772_16830): DNA replication/repair protein RecF [K03629]
  recO (LQ772_09085): DNA repair protein RecO [K03584]
  recR (LQ772_10085): recombination mediator RecR [K06187]
  recA (LQ772_12055): recombinase RecA [K03553]
  polA (LQ772_14720): DNA polymerase I [K02335; EC 2.7.7.7]
  ruvA (LQ772_02600): Holliday junction branch migration protein RuvA [K03550]
  ruvB (LQ772_02610): Holliday junction branch migration DNA helicase RuvB [K03551; EC 5.6.2.4]
  ruvC (LQ772_02595): crossover junction endodeoxyribonuclease RuvC [K01159; EC 3.1.21.10]
  recG (LQ772_01520): ATP-dependent DNA helicase RecG [K03655; EC 5.6.2.4]
  LQ772_01200: UvrD-helicase domain-containing protein [K03582; EC 3.1.11.5]
  recC (LQ772_01195): exodeoxyribonuclease V subunit gamma [K03583; EC 3.1.11.5]
  recD (LQ772_01205): exodeoxyribonuclease V subunit alpha [K03581; EC 3.1.11.5]
  dnaE (LQ772_12775): DNA polymerase III subunit alpha [K02337; EC 2.7.7.7]
  dnaN (LQ772_16835): DNA polymerase III subunit beta [K02338; EC 2.7.7.7]
  dnaX (LQ772_10095): DNA polymerase III subunit gamma/tau [K02343; EC 2.7.7.7]
  holA (LQ772_05095): DNA polymerase III subunit delta [K02340; EC 2.7.7.7]
  holB (LQ772_09985): DNA polymerase III subunit delta' [K02341; EC 2.7.7.7]
  dnaQ (LQ772_09210): DNA polymerase III subunit epsilon [K02342; EC 2.7.7.7]
  LQ772_02495: DNA polymerase III subunit chi [K02339; EC 2.7.7.7]
  LQ772_00765: primosomal protein N' [K04066; EC 5.6.2.4]

This pathway is Homologous recombination - Frateuria edaphi.
KEGG pathway fed03440
Class: Genetic Information Processing > Replication and repair
